Protein lipoylation via endogenous pathway in Actinophytocola xanthii

Class: Protein modification. Proteins placed by automatic annotation (unreviewed entries).

Sub-pathway: protein N(6)-(lipoyl)lysine from octanoyl-[acyl-carrier-protein]
Step 1 of 2: lipoyl(octanoyl) transferase (EC 2.3.1.181). Genes: lipB (BU204_16100, A0A1Q8CQD4)
  octanoyl-[ACP] + L-lysyl-[protein] = N(6)-octanoyl-L-lysyl-[protein] + holo-[ACP] + H(+) [RHEA:17665]
Step 2 of 2: lipoyl synthase (EC 2.8.1.8). Genes: lipA (BU204_16075, A0A1Q8CQE9)
  [[Fe-S] cluster scaffold protein carrying a second [4Fe-4S](2+) cluster] + N(6)-octanoyl-L-lysyl-[protein] + 2 oxidized [2Fe-2S]-[ferredoxin] + 2 S-adenosyl-L-methionine + 4 H(+) = [[Fe-S] cluster scaffold protein] + N(6)-[(R)-dihydrolipoyl]-L-lysyl-[protein] + 4 Fe(3+) + 2 hydrogen sulfide + 2 5'-deoxyadenosine + 2 L-methionine + 2 reduced [2Fe-2S]-[ferredoxin] [RHEA:16585]
